Organism: Albidovulum inexpectatum. Proteins placed by automatic annotation (unreviewed entries).

Sub-pathway: L-ornithine and urea from L-arginine
Step 1 of 1: arginase (EC 3.5.3.1). Genes: LV82_00710 (A0A2S5JJ71)
  L-arginine + H2O = urea + L-ornithine [RHEA:20569]

Pathway: urea cycle (nitrogen metabolism) in Albidovulum inexpectatum.
